Riboflavin biosynthesis in Acinetobacter equi

Class: Cofactor biosynthesis. Proteins placed by automatic annotation (unreviewed entries).

Sub-pathway: 2-hydroxy-3-oxobutyl phosphate from D-ribulose 5-phosphate
Step 1 of 1: 3,4-dihydroxy-2-butanone-4-phosphate synthase (EC 4.1.99.12). Genes: ribB (AOY20_03635, A0A0N9VBQ2)
  D-ribulose 5-phosphate = (2S)-2-hydroxy-3-oxobutyl phosphate + formate + H(+) [RHEA:18457]

Sub-pathway: 5-amino-6-(D-ribitylamino)uracil from GTP
Step 1 of 4: GTP cyclohydrolase II (EC 3.5.4.25). Genes: ribA (AOY20_02485, A0A0N9VTJ6)
  GTP + 4 H2O = 2,5-diamino-6-hydroxy-4-(5-phosphoribosylamino)-pyrimidine + formate + 2 phosphate + 3 H(+) [RHEA:23704]
Step 2 of 4: diaminohydroxyphosphoribosylaminopyrimidine deaminase (EC 3.5.4.26); 5-amino-6-(5-phosphoribosylamino)uracil reductase (EC 1.1.1.193). Genes: AOY20_03055 (A0A0N9VBZ1)
  2,5-diamino-6-hydroxy-4-(5-phosphoribosylamino)-pyrimidine + H2O + H(+) = 5-amino-6-(5-phospho-D-ribosylamino)uracil + NH4(+) [RHEA:21868]
  5-amino-6-(5-phospho-D-ribitylamino)uracil + NADP(+) = 5-amino-6-(5-phospho-D-ribosylamino)uracil + NADPH + H(+) [RHEA:17845]

Sub-pathway: riboflavin from 2-hydroxy-3-oxobutyl phosphate and 5-amino-6-(D-ribitylamino)uracil
Step 1 of 2: 6,7-dimethyl-8-ribityllumazine synthase (EC 2.5.1.78). Genes: ribH (AOY20_03640, A0A0N9VZJ3)
  (2S)-2-hydroxy-3-oxobutyl phosphate + 5-amino-6-(D-ribitylamino)uracil = 6,7-dimethyl-8-(1-D-ribityl)lumazine + phosphate + 2 H2O + H(+) [RHEA:26152]
